FMN biosynthesis in Murinocardiopsis flavida

Class: Cofactor biosynthesis. Proteins placed by automatic annotation (unreviewed entries).

Sub-pathway: FMN from riboflavin (ATP route)
Step 1 of 1: riboflavin kinase (EC 2.7.1.26); FAD synthase (EC 2.7.7.2). Genes: CLV63_101527 (A0A2P8DUZ4)
  riboflavin + ATP = FMN + ADP + H(+) [RHEA:14357]
  FMN + ATP + H(+) = FAD + diphosphate [RHEA:17237]
